MapMan bin: Protein biosynthesis > organelle machinery > plastidial ribosome biogenesis > small ribosomal subunit proteome > component uS4c
Species: Lotus japonicus
Database: MapMan bin assignment (MapMan store resource 543)
Identifier: 17.6.2.3.4
Parent bin: Protein biosynthesis > organelle machinery > plastidial ribosome biogenesis > small ribosomal subunit proteome

Genes assigned to this bin (1):
- rps4 (ribosomal protein S4)
